A KEGG organism pathway
Organism: Nocardia cyriacigeorgica (Prokaryotes > Bacteria > Actinomycetota > Nocardia)
Genes are placed on KEGG's reference pathway by orthology. The organism may not use every step.

Reaction sequence 1 (genes listed for only part of it)
(1) D-Glucose 1-phosphate => UDP-glucose. UTP + D-Glucose 1-phosphate <=> Diphosphate + UDP-glucose (R00289, EC 2.7.7.9). Catalysed by UTP--glucose-1-phosphate uridylyltransferase: NOCYR_1886, NOCYR_4729.
(2) UDP-glucose => Amylose. UDP-glucose + Amylose <=> UDP + Amylose (R00292, EC 2.4.1.11). Catalysed by glycogen synthase: NOCYR_4047.
(3) From the substrate of step 1: D-Glucose 1-phosphate => ADP-glucose. ATP + D-Glucose 1-phosphate <=> Diphosphate + ADP-glucose (R00948, EC 2.7.7.27). Catalysed by glucose-1-phosphate adenylyltransferase: glgC (NOCYR_4468).
(4) ADP-glucose => Amylose. Reaction R02421. No gene is listed for this step.
(5) Amylose <=> Starch (R02110, EC 2.4.1.18). Catalysed by 1,4-alpha-glucan branching enzyme: glgB (NOCYR_1158); 1,4-alpha-glucan branching enzyme: NOCYR_4046.

Reaction sequence 2 (genes listed for only part of it)
(1) D-Glucose 1-phosphate => ADP-glucose. Reaction R00948 (glgC), as in step 3 of reaction sequence 1.
(2) ADP-glucose => Amylose. Reaction R02421. No gene is listed for this step.
(3) Amylose => Starch. Reaction R02110 (glgB, NOCYR_4046), as in step 5 of reaction sequence 1.
(4) Starch => Maltodextrin. Starch + n H2O <=> (n+1) Maltodextrin (R11261, EC 3.2.1.68). Catalysed by isoamylase: NOCYR_1943.
(5) Maltodextrin <=> 1-alpha-D-[(1->4)-alpha-D-Glucosyl](n-1)-alpha-D-glucopyranoside (R01824, EC 5.4.99.15). Catalysed by (1->4)-alpha-D-glucan 1-alpha-D-glucosylmutase: treY (NOCYR_1942).
(6) 1-alpha-D-[(1->4)-alpha-D-Glucosyl](n-1)-alpha-D-glucopyranoside => alpha,alpha-Trehalose. 1-alpha-D-[(1->4)-alpha-D-Glucosyl](n-1)-alpha-D-glucopyranoside + H2O <=> alpha,alpha-Trehalose + Maltodextrin (R11256, EC 3.2.1.141). Catalysed by maltooligosyltrehalose trehalohydrolase: treZ (NOCYR_1922).

Reaction sequence 3
(1) Starch => D-Glucose 1-phosphate. Starch + Orthophosphate <=> Amylose + D-Glucose 1-phosphate (R02111, EC 2.4.1.1). Catalysed by glycogen phosphorylase: glgP (NOCYR_1160).
(2) D-Glucose 1-phosphate <=> D-Glucose 6-phosphate (R08639, EC 5.4.2.2). Catalysed by phosphoglucomutase: pgm (NOCYR_4165).

Further reactions
D-Glucose => D-Glucose 6-phosphate. ATP + D-Glucose <=> ADP + D-Glucose 6-phosphate (R00299, EC 2.7.1.2). Catalysed by glucokinase: NOCYR_1343; glucokinase: NOCYR_1829, NOCYR_4994.
alpha,alpha-Trehalose => D-Glucose. alpha,alpha-Trehalose + H2O <=> 2 D-Glucose (R00010, EC 3.2.1.28). Catalysed by alpha,alpha-trehalase: NOCYR_1464.
D-Glucose 6-phosphate <=> D-Fructose 6-phosphate (R00771, EC 5.3.1.9). Catalysed by glucose-6-phosphate isomerase: pgi (NOCYR_4768).
UDP-glucose + D-Glucose 6-phosphate => alpha,alpha'-Trehalose 6-phosphate. UDP-glucose + alpha-D-Glucose 6-phosphate <=> UDP + alpha,alpha'-Trehalose 6-phosphate (R02737, EC 2.4.1.15). Catalysed by trehalose 6-phosphate synthase: NOCYR_0565.
alpha,alpha-Trehalose => alpha,alpha'-Trehalose 6-phosphate. alpha,alpha-Trehalose + Protein N(pi)-phospho-L-histidine <=> alpha,alpha'-Trehalose 6-phosphate + Protein histidine (R02780, EC 2.7.1.201). Catalysed by sugar PTS system EIIA component: NOCYR_3162.
D-Glucose 1-phosphate + ADP-glucose => alpha-Maltose 1-phosphate. ADP-glucose + D-Glucose 1-phosphate <=> ADP + alpha-Maltose 1-phosphate (R11530, EC 2.4.1.342). Catalysed by alpha-maltose-1-phosphate synthase: NOCYR_4467.
alpha-Maltose 1-phosphate => Amylose. alpha-Maltose 1-phosphate + Amylose(n) <=> Orthophosphate + Amylose(n+2) (R09994, EC 2.4.99.16). Catalysed by starch synthase (maltosyl-transferring): NOCYR_1159.
Cellobiose => D-Glucose. Cellobiose + H2O <=> 2 D-Glucose (R00306, EC 3.2.1.21). Catalysed by beta-glucosidase: bglB (NOCYR_2810); beta-glucosidase: bglA (NOCYR_2713).
Cellodextrin => Cellobiose + D-Glucose. Cellodextrin + (n-2) H2O <=> (n-2) D-Glucose + Cellobiose (R02887, EC 3.2.1.21). Catalysed by beta-glucosidase: bglB; beta-glucosidase: bglA.
Maltose => D-Glucose. Maltose + H2O <=> 2 D-Glucose (R00028, EC 3.2.1.20). Catalysed by alpha-glucosidase: aglA (NOCYR_1325).
Maltose => Maltose 6'-phosphate. Protein N(pi)-phospho-L-histidine + Maltose <=> Protein histidine + Maltose 6'-phosphate (R04111, EC 2.7.1.208). Catalysed by sugar PTS system EIIA component: NOCYR_3162.
Sucrose => D-Glucose + D-Fructose. Sucrose + H2O <=> D-Fructose + D-Glucose (R00801, EC 3.2.1.20). Catalysed by alpha-glucosidase: aglA.
beta-D-Glucoside => D-Glucose. beta-D-Glucoside + H2O <=> D-Glucose + ROH (R03527, EC 3.2.1.21). Catalysed by beta-glucosidase: bglB; beta-glucosidase: bglA.

Name of this pathway: Starch and sucrose metabolism - Nocardia cyriacigeorgica
KEGG pathway ncy00500
Class: Metabolism > Carbohydrate metabolism

Modules complete in this genome
Glycogen biosynthesis, glucose-1P => glycogen/starch (M00854)
